Ectoine biosynthesis in Rhodospira trueperi

Class: Amine and polyamine biosynthesis. Proteins placed by automatic annotation (unreviewed entries).

Sub-pathway: L-ectoine from L-aspartate 4-semialdehyde
Step 1 of 3: diaminobutyrate--2-oxoglutarate transaminase (EC 2.6.1.76). Genes: SAMN05421720_101248 (A0A1G6WTY5)
  L-2,4-diaminobutanoate + 2-oxoglutarate = L-aspartate 4-semialdehyde + L-glutamate [RHEA:11160]
Step 2 of 3: diaminobutyrate acetyltransferase (EC 2.3.1.178). Genes: ectA (SAMN05421720_101247, A0A1G6WS83)
  L-2,4-diaminobutanoate + acetyl-CoA = (2S)-4-acetamido-2-aminobutanoate + CoA + H(+) [RHEA:16901]
Step 3 of 3: ectoine synthase (EC 4.2.1.108). Genes: ectC (SAMN05421720_101249, A0A1G6WU24)
  (2S)-4-acetamido-2-aminobutanoate = L-ectoine + H2O [RHEA:17281]
